Pathway: Pyruvate metabolism - Coregonus clupeaformis (lake whitefish)
KEGG pathway cclu00620
Organism: Coregonus clupeaformis (lake whitefish) (Eukaryotes > Animals > Fishes > other Teleostei)
Projected from a reference pathway through KEGG orthologs, so not all of it need apply to this organism.
Class: Metabolism > Carbohydrate metabolism

Pyruvate oxidation, pyruvate => acetyl-CoA (module M00307, complete in this genome):
1. Pyruvate + Thiamin diphosphate => 2-(alpha-Hydroxyethyl)thiamine diphosphate. Pyruvate + Thiamin diphosphate <=> 2-(alpha-Hydroxyethyl)thiamine diphosphate + CO2 (R00014, EC 1.2.4.1). Catalysed by pyruvate dehydrogenase E1 component subunit alpha: 121579559, 121549805, 121541925, 121569291; pyruvate dehydrogenase E1 component subunit beta: 121577867, 121575381.
2. 2-(alpha-Hydroxyethyl)thiamine diphosphate + Enzyme N6-(lipoyl)lysine <=> [Dihydrolipoyllysine-residue acetyltransferase] S-acetyldihydrolipoyllysine + Thiamin diphosphate (R03270, EC 1.2.4.1). Catalysed by pyruvate dehydrogenase E1 component subunit alpha: 121579559, 121549805, 121541925, 121569291; pyruvate dehydrogenase E1 component subunit beta: 121577867, 121575381.
3. [Dihydrolipoyllysine-residue acetyltransferase] S-acetyldihydrolipoyllysine <=> Acetyl-CoA + Enzyme N6-(dihydrolipoyl)lysine. Acetyl-CoA + Enzyme N6-(dihydrolipoyl)lysine <=> CoA + [Dihydrolipoyllysine-residue acetyltransferase] S-acetyldihydrolipoyllysine (R02569, EC 2.3.1.12). Catalysed by pyruvate dehydrogenase E2 component (dihydrolipoyllysine-residue acetyltransferase): 121557939, dlat (121579092).
  Alternative to steps 1-3: Pyruvate => Acetyl-CoA. Pyruvate + CoA + NAD+ <=> Acetyl-CoA + CO2 + NADH + H+ (R00209, EC 1.2.1.104). Catalysed by pyruvate dehydrogenase E1 component subunit alpha: 121579559, 121549805, 121541925, 121569291; pyruvate dehydrogenase E1 component subunit beta: 121577867, 121575381; dihydrolipoyl dehydrogenase: 121532031, 121540555; pyruvate dehydrogenase E2 component (dihydrolipoyllysine-residue acetyltransferase): 121557939, dlat.
4. Enzyme N6-(dihydrolipoyl)lysine <=> Enzyme N6-(lipoyl)lysine. Enzyme N6-(dihydrolipoyl)lysine + NAD+ <=> Enzyme N6-(lipoyl)lysine + NADH + H+ (R07618, EC 1.8.1.4). Catalysed by dihydrolipoyl dehydrogenase: 121532031, 121540555.

Further reactions:
  (S)-Malate <=> Pyruvate + CO2. (S)-Malate + NADP+ <=> Pyruvate + CO2 + NADPH + H+ (R00216, EC 1.1.1.40). Catalysed by malate dehydrogenase (oxaloacetate-decarboxylating)(NADP+): 121536572, me3 (121554405), 121555943.
  Oxaloacetate <=> (S)-Malate. (S)-Malate + NAD+ <=> Oxaloacetate + NADH + H+ (R00342, EC 1.1.1.37). Catalysed by malate dehydrogenase: 121533178, mdh1ab (121552100); malate dehydrogenase: 121579383, 121550415.
  Phosphoenolpyruvate => Pyruvate. ATP + Pyruvate <=> ADP + Phosphoenolpyruvate (R00200, EC 2.7.1.40). Catalysed by pyruvate kinase: pkma (121582263), 121531575, 121540787, 123481447, 121543146.
  Acetyl phosphate => Acetate. Acetyl phosphate + H2O <=> Acetate + Orthophosphate (R00317, EC 3.6.1.7). Catalysed by acylphosphatase: 121583331, 121572332, acyp1 (121544903), 123492885.
  Acetyl-CoA => Acetate. Acetyl-CoA + H2O <=> CoA + Acetate (R00227, EC 3.1.2.1). Catalysed by acetyl-CoA hydrolase: 121582667, 121541525.
  Acetate <=> Acetyl adenylate. ATP + Acetate <=> Diphosphate + Acetyl adenylate (R00316, EC 6.2.1.1). Catalysed by acetyl-CoA synthetase: 121580557, 121548577, acss1 (121553367), 121545501, 121538173.
  Acetyl adenylate <=> Acetyl-CoA. Acetyl adenylate + CoA <=> AMP + Acetyl-CoA (R00236, EC 6.2.1.1). Catalysed by acetyl-CoA synthetase: 121580557, 121548577, acss1, 121545501, 121538173.
  Acetyl-CoA => Acetoacetyl-CoA. 2 Acetyl-CoA <=> CoA + Acetoacetyl-CoA (R00238, EC 2.3.1.9). Catalysed by acetyl-CoA C-acetyltransferase: 121579797, 121548754, 121552292.
  (S)-Malate <=> Pyruvate. (S)-Malate + NAD+ <=> Pyruvate + CO2 + NADH + H+ (R00214, EC 1.1.1.38). Catalysed by malate dehydrogenase (oxaloacetate-decarboxylating): me2 (121584385).
  Pyruvate => Oxaloacetate. ATP + Pyruvate + HCO3- <=> ADP + Orthophosphate + Oxaloacetate (R00344, EC 6.4.1.1). Catalysed by pyruvate carboxylase: 121541827, 121554136, 121579479.
  Acetyl-CoA => Malonyl-CoA. ATP + Acetyl-CoA + HCO3- <=> ADP + Orthophosphate + Malonyl-CoA (R00742, EC 6.4.1.2). Catalysed by acetyl-CoA carboxylase / biotin carboxylase 2: 121584521, 121550183; acetyl-CoA carboxylase / biotin carboxylase 1: 121579901, acaca (121573763).
  (R)-Lactate => Pyruvate. (R)-Lactate + 2 Ferricytochrome c <=> Pyruvate + 2 Ferrocytochrome c + 2 H+ (R00197, EC 1.1.2.4). Catalysed by D-lactate dehydrogenase (cytochrome): ldhd (121531787).
  Phosphoenolpyruvate => Pyruvate. Nucleoside triphosphate + Pyruvate <=> NDP + Phosphoenolpyruvate (R02320, EC 2.7.1.40). Catalysed by pyruvate kinase: pkma, 121531575, 121540787, 123481447, 121543146.
  Oxaloacetate <=> Phosphoenolpyruvate. GTP + Oxaloacetate <=> GDP + Phosphoenolpyruvate + CO2 (R00431, EC 4.1.1.32). Catalysed by phosphoenolpyruvate carboxykinase (GTP): 121549706, pck1 (121575598), 121569155.
  Oxaloacetate <=> Phosphoenolpyruvate. ITP + Oxaloacetate <=> IDP + Phosphoenolpyruvate + CO2 (R00726, EC 4.1.1.32). Catalysed by phosphoenolpyruvate carboxykinase (GTP): 121549706, pck1, 121569155.
  (S)-Malate <=> Fumarate. (S)-Malate <=> Fumarate + H2O (R01082, EC 4.2.1.2). Catalysed by fumarate hydratase, class II: 121578733, 123481015.
  (S)-Lactate <=> Pyruvate. (S)-Lactate + NAD+ <=> Pyruvate + NADH + H+ (R00703, EC 1.1.1.27). Catalysed by L-lactate dehydrogenase: 121546299, 121555275, ldha (121531989), 121543731, 121577069, 121531617.
  Ethanol <=> Acetaldehyde. Ethanol + NADP+ <=> Acetaldehyde + NADPH + H+ (R00746, EC 1.1.1.2). Catalysed by alcohol dehydrogenase (NADP+): 121532794, 121540471, akr1a1a (121573740).
  Acetaldehyde <=> Acetate. Acetaldehyde + NAD+ + H2O <=> Acetate + NADH + H+ (R00710, EC 1.2.1.3). Catalysed by aldehyde dehydrogenase (NAD+): 121555682, aldh3a2b (121579752), 121567675, 121570258, 123481170, 121585995, 121586707, aldh16a1 (121550365), 123492857, 121543045; aldehyde dehydrogenase family 9 member A1: 121533848, aldh9a1b (121535589); aldehyde dehydrogenase family 7 member A1: aldh7a1 (121581995).
  Ethanol <=> Acetaldehyde. Ethanol + NAD+ <=> Acetaldehyde + NADH + H+ (R00754, EC 1.1.1.1). Catalysed by S-(hydroxymethyl)glutathione dehydrogenase / alcohol dehydrogenase: adh8a (121539424), 121541572.
  (R)-S-Lactoylglutathione => (R)-Lactate. (R)-S-Lactoylglutathione + H2O <=> Glutathione + (R)-Lactate (R01736, EC 3.1.2.6). Catalysed by hydroxyacylglutathione hydrolase: 121551646, 121568795.
  (R)-Lactaldehyde <=> Methylglyoxal. (R)-Lactaldehyde + NAD+ <=> Methylglyoxal + NADH + H+ (R02527, EC 1.1.1.79). Catalysed by glyoxylate/hydroxypyruvate reductase: 121532575, 121543478, 121579318, 123491926.
  (R)-S-Lactoylglutathione <=> Methylglyoxal. (R)-S-Lactoylglutathione <=> Glutathione + Methylglyoxal (R02530, EC 4.4.1.5). Catalysed by lactoylglutathione lyase: 121539667, 121548571.

Compounds on the reference map, across all species:
Pyruvate; Acetyl-CoA; Acetate; Oxaloacetate; Succinate; Formate; Thiamin diphosphate; Phosphoenolpyruvate; Malonyl-CoA; Acetaldehyde; Fumarate; (S)-Malate; (S)-Lactate; Acetyl phosphate; (R)-Lactate; Acetoacetyl-CoA; (S)-Lactaldehyde; Ethanol; Methylglyoxal; (R)-Lactaldehyde; (R)-2-Hydroxybutane-1,2,4-tricarboxylate; (R)-2-Ethylmalate; alpha-Isopropylmalate; Acetylenedicarboxylate; (R)-S-Lactoylglutathione; 2-Hydroxyethylenedicarboxylate; 2-(alpha-Hydroxyethyl)thiamine diphosphate; Acetyl adenylate; 2-Propylmalate; Enzyme N6-(lipoyl)lysine; Enzyme N6-(dihydrolipoyl)lysine; [Dihydrolipoyllysine-residue acetyltransferase] S-acetyldihydrolipoyllysine

Modules complete in this genome:
  Pyruvate oxidation, pyruvate => acetyl-CoA (M00307)

Related pathways:
  Glycolysis / Gluconeogenesis; Citrate cycle (TCA cycle); Fatty acid biosynthesis; Alanine, aspartate and glutamate metabolism; Glycine, serine and threonine metabolism; Valine, leucine and isoleucine biosynthesis; Glyoxylate and dicarboxylate metabolism; Propanoate metabolism; Butanoate metabolism; Nicotinate and nicotinamide metabolism
